L-proline biosynthesis III in Ectocarpus crouaniorum
Subsystem of 16bestgem Ectocarpus crouaniorum 2c MALE, a genome-scale metabolic model of Ectocarpus crouaniorum. It holds 3 reactions and 7 genes.

reaction | equation | compartment | EC | gene rule | PMID
Ornithine--oxo-glutarate aminotransferase | L-ornithine + 2-oxoglutarate <=> L-glutamate + L-glutamate-5-semialdehyde | cytosol | - | (E_crouaniorum_2c_M_contig9_17655_1) or (E_crouaniorum_2c_M_contig19_4653_1) or (E_crouaniorum_2c_M_contig19_4652_1) | -
L-glutamate 5-semialdehyde dehydratase (spontaneous) | H+ + H2O + (S)-1-pyrroline-5-carboxylate <=> L-glutamate-5-semialdehyde | cytosol | - | - | -
L-Proline:NAD+ 5-oxidoreductase | (S)-1-pyrroline-5-carboxylate + NAD(P)H + 2 H+ => L-proline + NAD(P)+ | cytosol | - | (E_crouaniorum_2c_M_contig16_3350_1) or (E_crouaniorum_2c_M_contig4_11809_1) or (E_crouaniorum_2c_M_contig39_11456_1) or (E_crouaniorum_2c_M_contig16_3350_1 and E_crouaniorum_2c_M_contig39_11456_1) or (E_crouaniorum_2c_M_contig4_11811_1) | -

Genes: E_crouaniorum_2c_M_contig9_17655_1, E_crouaniorum_2c_M_contig19_4653_1, E_crouaniorum_2c_M_contig19_4652_1, E_crouaniorum_2c_M_contig16_3350_1, E_crouaniorum_2c_M_contig4_11809_1, E_crouaniorum_2c_M_contig39_11456_1, E_crouaniorum_2c_M_contig4_11811_1